DNA replication in Massariosphaeria phaeospora

Class: Genetic information processing. Proteins placed by automatic annotation (unreviewed entries).

Member: ribonucleoside-diphosphate reductase (EC 1.17.4.1). Genes: BDV95DRAFT_570041 (A0A7C8I9D3)
  a 2'-deoxyribonucleoside 5'-diphosphate + [thioredoxin]-disulfide + H2O = a ribonucleoside 5'-diphosphate + [thioredoxin]-dithiol [RHEA:23252]
